Organism: Prasinoderma coloniale
Source: MapMan bin assignment (PLAZA 5.0)

MUS81-dependent (1):
PRCOL_00004679

MUS81-independent (2):
PRCOL_00000536, PRCOL_00003987

MapMan bin: Cell cycle organisation > mitosis and meiosis > meiotic recombination > meiotic crossover > class II interference-insensitive crossover pathway
Identifier: 13.3.5.5.2
Parent bin: Cell cycle organisation > mitosis and meiosis > meiotic recombination > meiotic crossover
Child terms with annotated genes: Cell cycle organisation > mitosis and meiosis > meiotic recombination > meiotic crossover > class II interference-insensitive crossover pathway > MUS81-dependent pathway (1); Cell cycle organisation > mitosis and meiosis > meiotic recombination > meiotic crossover > class II interference-insensitive crossover pathway > MUS81-independent pathway (2)
